Secondary metabolism > terpenoids > methylerythritol phosphate (MEP) pathway > 1-deoxy-D-xylulose 5-phosphate synthase (DXS)
Anthoceros agrestis, MapMan bin assignment (PLAZA 5.0)

Identifier: 9.1.2.2
Parent bin: Secondary metabolism > terpenoids > methylerythritol phosphate (MEP) pathway

Genes assigned to this bin (2):
- AagrBONN_evm.TU.Sc2ySwM_117.2438
- AagrBONN_evm.TU.Sc2ySwM_228.1483
